Asparagine biosynthesis in Desulfotalea psychrophila LSv54

Genome GCF_000025945.1 (Thermodesulfobacteriota); 1 of 2 orthologous groups present.

- AsnB, Asparagine synthetase B (glutamine-hydrolyzing) (COG0367; EC 6.3.5.4): DP_RS00145 (WP_011187278.1, 634 aa)
  L-aspartate + L-glutamine + ATP + H2O = L-asparagine + L-glutamate + AMP + diphosphate + H(+)
Not found in this genome: AsnA (COG2502)
